Secondary metabolism > terpenoids > carotenoid biosynthesis > carotenes > phytoene desaturase (PDS)
Phyllostachys edulis, MapMan bin assignment (PLAZA 5.0)

Identifier: 9.1.6.1.2
Parent bin: Secondary metabolism > terpenoids > carotenoid biosynthesis > carotenes

Genes assigned to this bin (2):
- PH02Gene05482
- PH02Gene10404
